Root angle formation: elongation and curvature response

Organism: Sesamum indicum
Source: Plant Reactome R-SIN-9916190; GO: gravitropism (GO:0009630)

Inferred computationally, by protein orthology, from the curated rice pathway; names of forms and residue numbers follow that pathway's proteins.

Parent pathway: Root gravitropism
Sub-pathways:
- Reactive oxygen species (ROS) homeostasis

Members (sub-pathways included) (10): LOC105160801, SIN_1007549, SIN_1010129, SIN_1010491, SIN_1014654, SIN_1015489, SIN_1016266, SIN_1024510, SIN_1024646, SOD
Oryza sativa Japonica Group genes: RBOHE, RBOHF